AMP biosynthesis via salvage pathway in Streptococcus viridans

Class: Purine metabolism. Proteins placed by automatic annotation (unreviewed entries).

Sub-pathway: AMP from ADP
Step 1 of 1: adenylate kinase (EC 2.7.4.3). Genes: adk (NCTC3166_00152, A0A447Z283)
  AMP + ATP = 2 ADP [RHEA:12973]

Sub-pathway: AMP from adenine
Step 1 of 1: adenine phosphoribosyltransferase (EC 2.4.2.7). Genes: apt (NCTC3166_00875, A0A3S4LA84)
  AMP + diphosphate = 5-phospho-alpha-D-ribose 1-diphosphate + adenine [RHEA:16609]
